MapMan bin: Chromatin organisation > nucleosome remodeling > SWI/SNF chromatin remodeling complexes > BAF-type modules > component BCL7B
Species: Davidia involucrata
Database: MapMan bin assignment (PLAZA 5.0)
Identifier: 12.4.1.2.3
Parent bin: Chromatin organisation > nucleosome remodeling > SWI/SNF chromatin remodeling complexes > BAF-type modules

Genes assigned to this bin (3):
- Dinv07390
- Dinv22233
- Dinv40793
